Organism: Malus baccata. Proteins placed by automatic annotation (unreviewed entries).

Sub-pathway: D-glyceraldehyde 3-phosphate and glycerone phosphate from D-glucose
Step 1 of 4: hexokinase (EC 2.7.1.1). Genes: C1H46_035444 (A0A540KXN6), C1H46_012006 (A0A540MU89)
  a D-hexose + ATP = a D-hexose 6-phosphate + ADP + H(+) [RHEA:22740]
  D-fructose + ATP = D-fructose 6-phosphate + ADP + H(+) [RHEA:16125]
Step 2 of 4: glucose-6-phosphate isomerase (EC 5.3.1.9). Genes: pgi (C1H46_027830, A0A540LJY9), pgi (C1H46_024324, A0A540LUI3), pgi (C1H46_020994, A0A540M3V1), pgi (C1H46_007529, A0A540N757)
  alpha-D-glucose 6-phosphate = beta-D-fructose 6-phosphate [RHEA:11816]
Step 3 of 4: diphosphate--fructose-6-phosphate 1-phosphotransferase (EC 2.7.1.90). Genes: PFP-BETA (C1H46_035845, A0A540KWM7), PFP-BETA (C1H46_015642, A0A540MIX1)
  beta-D-fructose 6-phosphate + diphosphate = beta-D-fructose 1,6-bisphosphate + phosphate + H(+) [RHEA:13613]
Step 3 of 4: 6-phosphofructokinase (EC 2.7.1.11). Genes: PFK (C1H46_043846, A0A540K8T9), PFK (C1H46_039902, A0A540KK19), C1H46_031855 (A0A540L8J0), C1H46_028889 (A0A540LGG6), PFK (C1H46_028888, A0A540LGW5), PFK (C1H46_023062, A0A540LY14), PFK (C1H46_022215, A0A540M0H0), PFK (C1H46_022377, A0A540M0M2), PFK (C1H46_015405, A0A540MJS8), PFK (C1H46_000128, A0A540NT72)
  beta-D-fructose 6-phosphate + ATP = beta-D-fructose 1,6-bisphosphate + ADP + H(+) [RHEA:16109]
Step 4 of 4: fructose-bisphosphate aldolase (EC 4.1.2.13). Genes: C1H46_044161 (A0A540K8P9), C1H46_038322 (A0A540KPK0), C1H46_036706 (A0A540KUY8), C1H46_031224 (A0A540LAD0), C1H46_027431 (A0A540LKQ4), C1H46_010178 (A0A540MZI0), C1H46_010106 (A0A540MZT2), C1H46_010105 (A0A540N1B1), C1H46_008998 (A0A540N2X1), C1H46_008013 (A0A540N5S7), C1H46_001064 (A0A540NQE6)
  beta-D-fructose 1,6-bisphosphate = D-glyceraldehyde 3-phosphate + dihydroxyacetone phosphate [RHEA:14729]

Sub-pathway: pyruvate from D-glyceraldehyde 3-phosphate
Step 3 of 5: phosphoglycerate mutase (2,3-diphosphoglycerate-dependent) (EC 5.4.2.11); phosphoglycerate mutase (2,3-diphosphoglycerate-independent) (EC 5.4.2.12). Genes: C1H46_029521 (A0A540LEJ9), C1H46_018653 (A0A540MB48)
  (2R)-2-phosphoglycerate = (2R)-3-phosphoglycerate [RHEA:15901]
Step 5 of 5: pyruvate kinase (EC 2.7.1.40). Genes: C1H46_040935 (A0A540KH24), C1H46_031875 (A0A540L8D1), C1H46_030731 (A0A540LB51), C1H46_030691 (A0A540LB76), C1H46_026914 (A0A540LLY5), C1H46_024067 (A0A540LV34), C1H46_023140 (A0A540LXQ5), C1H46_019988 (A0A540M6S4), C1H46_019886 (A0A540M7A9), C1H46_017097 (A0A540MEU2), C1H46_014596 (A0A540MM48), C1H46_006359 (A0A540NAK7), C1H46_005330 (A0A540ND24), C1H46_002275 (A0A540NM09)
  pyruvate + ATP = phosphoenolpyruvate + ADP + H(+) [RHEA:18157]

Not placed at a step:
Other members. Genes: C1H46_038407 (A0A540KPA0), C1H46_038442 (A0A540KPD5), C1H46_036169 (A0A540KVN0), C1H46_035123 (A0A540KYJ6), C1H46_034635 (A0A540L0I8), C1H46_033685 (A0A540L2S5), PFP-ALPHA (C1H46_031052, A0A540LAA1), C1H46_028800 (A0A540LGM5), C1H46_022355 (A0A540LZV0), C1H46_020405 (A0A540M5F4), C1H46_020245 (A0A540M5M3), C1H46_019987 (A0A540M6K9), C1H46_017009 (A0A540MFC0), C1H46_016465 (A0A540MGQ7), C1H46_015809 (A0A540MIG0), C1H46_013465 (A0A540MQ67), C1H46_012482 (A0A540MSV3), C1H46_010088 (A0A540N1A7), C1H46_004231 (A0A540NGK9)

Pathway: glycolysis (carbohydrate degradation) in Malus baccata.
